Organism: Musa acuminata
Source: MapMan bin assignment (PLAZA 5.0)

Ammonium transporter (5):
Ma04_g23290, Ma05_g31280, Ma08_g12490, Ma11_g02330, Ma11_g15780

Ammonium transporter (7):
Ma01_g07710 Ma03_g23490 Ma04_g19270 Ma05_g17320 Ma05_g28430 Ma08_g19240 Ma10_g15980

MapMan bin: Solute transport > channels > AMT family
Identifier: 24.3.4
Parent bin: Solute transport > channels
Child terms with annotated genes: Solute transport > channels > AMT family > ammonium transporter (AMT1) (5); Solute transport > channels > AMT family > ammonium transporter (AMT2/3) (7)
